Pathway: One carbon pool by folate - Claveliimonas bilis
KEGG pathway cbil00670
Organism: Claveliimonas bilis (Prokaryotes > Bacteria > Clostridia > Claveliimonas)
The steps and any description are KEGG's general ones. This genome's genes are matched to them by orthology.
Class: Metabolism > Metabolism of cofactors and vitamins

[C1-unit interconversion, prokaryotes (module M00140, complete in this genome)]
1) Tetrahydrofolate <=> 5,10-Methylenetetrahydrofolate. 5,10-Methylenetetrahydrofolate + Glycine + H2O <=> Tetrahydrofolate + L-Serine (R00945, EC 2.1.2.1). Catalysed by glycine hydroxymethyltransferase: glyA (EUBC25_03550).
2) 5,10-Methylenetetrahydrofolate <=> 5,10-Methenyltetrahydrofolate. 5,10-Methylenetetrahydrofolate + NADP+ <=> 5,10-Methenyltetrahydrofolate + NADPH (R01220, EC 1.5.1.5). Catalysed by methylenetetrahydrofolate dehydrogenase (NADP+) / methenyltetrahydrofolate cyclohydrolase: folD (EUBC25_02100).
3) 5,10-Methenyltetrahydrofolate <=> 10-Formyltetrahydrofolate. 5,10-Methenyltetrahydrofolate + H2O <=> 10-Formyltetrahydrofolate + H+ (R01655, EC 3.5.4.9). Catalysed by methylenetetrahydrofolate dehydrogenase (NADP+) / methenyltetrahydrofolate cyclohydrolase: folD; methenyltetrahydrofolate cyclohydrolase: fchA (EUBC25_02110).
4) 10-Formyltetrahydrofolate <=> Tetrahydrofolate. Tetrahydrofolate + Formate + ATP <=> ADP + Orthophosphate + 10-Formyltetrahydrofolate (R00943, EC 6.3.4.3). Catalysed by formate--tetrahydrofolate ligase: fhs (EUBC25_00270).

[Further reactions]
- L-Methionine => S-Adenosyl-L-methionine. Orthophosphate + Diphosphate + S-Adenosyl-L-methionine <=> ATP + L-Methionine + H2O (R00177, EC 2.5.1.6). Catalysed by S-adenosylmethionine synthetase: metK (EUBC25_12410).
- 5-Methyltetrahydrofolate <=> Tetrahydrofolate. 5-Methyltetrahydrofolate + L-Homocysteine <=> Tetrahydrofolate + L-Methionine (R00946, EC 2.1.1.13). Catalysed by 5-methyltetrahydrofolate--homocysteine methyltransferase: metH (EUBC25_26430).
- 5,10-Methylenetetrahydrofolate <=> Dihydrofolate. dUMP + 5,10-Methylenetetrahydrofolate <=> Dihydrofolate + dTMP (R02101, EC 2.1.1.45). Catalysed by thymidylate synthase: thyA1 (EUBC25_03000).
- Dihydrofolate <=> Tetrahydrofolate. Tetrahydrofolate + NAD+ <=> Dihydrofolate + NADH + H+ (R00936, EC 1.5.1.3). Catalysed by dihydrofolate reductase: folA (EUBC25_02990).
- Dihydrofolate <=> Tetrahydrofolate. Tetrahydrofolate + NADP+ <=> Dihydrofolate + NADPH + H+ (R00939, EC 1.5.1.3). Catalysed by dihydrofolate reductase: folA.
- 5,10-Methylenetetrahydrofolate => 5-Methyltetrahydrofolate. 5-Methyltetrahydrofolate + NAD+ <=> 5,10-Methylenetetrahydrofolate + NADH + H+ (R07168, EC 1.5.1.54). Catalysed by methylenetetrahydrofolate reductase (NADH): metF (EUBC25_26410).
- Folinic acid => 5,10-Methenyltetrahydrofolate. ATP + Folinic acid + H+ <=> ADP + Orthophosphate + 5,10-Methenyltetrahydrofolate (R02301, EC 6.3.3.2). Catalysed by 5-formyltetrahydrofolate cyclo-ligase: EUBC25_28300.
- 5,10-Methenyltetrahydrofolate => Tetrahydrofolate. 5'-Phosphoribosylglycinamide + 5,10-Methenyltetrahydrofolate + H2O <=> 5'-Phosphoribosyl-N-formylglycinamide + Tetrahydrofolate (R04326, EC 2.1.2.2). Catalysed by phosphoribosylglycinamide formyltransferase 1: PurN (EUBC25_18690).
- 10-Formyltetrahydrofolate <=> Tetrahydrofolate. 10-Formyltetrahydrofolate + 5'-Phosphoribosylglycinamide <=> Tetrahydrofolate + 5'-Phosphoribosyl-N-formylglycinamide (R04325, EC 2.1.2.2). Catalysed by phosphoribosylglycinamide formyltransferase 1: PurN.
- 10-Formyltetrahydrofolate <=> Tetrahydrofolate. 10-Formyltetrahydrofolate + 1-(5'-Phosphoribosyl)-5-amino-4-imidazolecarboxamide <=> Tetrahydrofolate + 1-(5'-Phosphoribosyl)-5-formamido-4-imidazolecarboxamide (R04560, EC 2.1.2.3). Catalysed by phosphoribosylaminoimidazolecarboxamide formyltransferase / IMP cyclohydrolase: EUBC25_18070.
- Folate => Tetrahydrofolate. Tetrahydrofolate + 2 NAD+ <=> Folate + 2 NADH + 2 H+ (R00937, EC 1.5.1.3). Catalysed by dihydrofolate reductase: folA.
- Folate => Tetrahydrofolate. Tetrahydrofolate + 2 NADP+ <=> Folate + 2 NADPH + 2 H+ (R00940, EC 1.5.1.3). Catalysed by dihydrofolate reductase: folA.
- Folate <=> Dihydrofolate. Dihydrofolate + NAD+ <=> Folate + NADH + H+ (R02235, EC 1.5.1.3). Catalysed by dihydrofolate reductase: folA.
- Folate <=> Dihydrofolate. Dihydrofolate + NADP+ <=> Folate + NADPH + H+ (R02236, EC 1.5.1.3). Catalysed by dihydrofolate reductase: folA.

[Other genes on the map]
- EUBC25_18310: dihydrolipoyl dehydrogenase [K00382; EC 1.8.1.4]

[Modules complete in this genome]
- C1-unit interconversion, prokaryotes (M00140)
